# Pyruvate metabolism - Halorubrum lacusprofundi
KEGG pathway hla00620
Organism: Halorubrum lacusprofundi (Prokaryotes > Archaea > Methanobacteriota > Halorubrum)
Derived from the reference map by orthology, which does not show that the pathway is active here.
Class: Metabolism > Carbohydrate metabolism

Pyruvate oxidation, pyruvate => acetyl-CoA (module M00307, complete in this genome)
1) Pyruvate + Thiamin diphosphate => 2-(alpha-Hydroxyethyl)thiamine diphosphate. Pyruvate + Thiamin diphosphate <=> 2-(alpha-Hydroxyethyl)thiamine diphosphate + CO2 (R00014, EC 1.2.4.1). Catalysed by pyruvate dehydrogenase E1 component subunit alpha: Hlac_0731, Hlac_0139; pyruvate dehydrogenase E1 component subunit beta: Hlac_0140.
2) 2-(alpha-Hydroxyethyl)thiamine diphosphate + Enzyme N6-(lipoyl)lysine <=> [Dihydrolipoyllysine-residue acetyltransferase] S-acetyldihydrolipoyllysine + Thiamin diphosphate (R03270, EC 1.2.4.1). Catalysed by pyruvate dehydrogenase E1 component subunit alpha: Hlac_0731, Hlac_0139; pyruvate dehydrogenase E1 component subunit beta: Hlac_0140.
3) [Dihydrolipoyllysine-residue acetyltransferase] S-acetyldihydrolipoyllysine <=> Acetyl-CoA + Enzyme N6-(dihydrolipoyl)lysine. Acetyl-CoA + Enzyme N6-(dihydrolipoyl)lysine <=> CoA + [Dihydrolipoyllysine-residue acetyltransferase] S-acetyldihydrolipoyllysine (R02569, EC 2.3.1.12). Catalysed by pyruvate dehydrogenase E2 component (dihydrolipoyllysine-residue acetyltransferase): Hlac_0141.
- Alternative to steps 1-3: Pyruvate => Acetyl-CoA. Pyruvate + CoA + NAD+ <=> Acetyl-CoA + CO2 + NADH + H+ (R00209, EC 1.2.1.104). Catalysed by pyruvate dehydrogenase E1 component subunit alpha: Hlac_0731, Hlac_0139; pyruvate dehydrogenase E1 component subunit beta: Hlac_0140; dihydrolipoyl dehydrogenase: Hlac_0142; pyruvate dehydrogenase E2 component (dihydrolipoyllysine-residue acetyltransferase): Hlac_0141. Alternatively: 2 Reduced ferredoxin + Acetyl-CoA + CO2 + 2 H+ <=> 2 Oxidized ferredoxin + Pyruvate + CoA (R01196, EC 1.2.7.1, 1.2.7.11). Catalysed by pyruvate ferredoxin oxidoreductase alpha subunit: Hlac_0891; pyruvate ferredoxin oxidoreductase beta subunit: Hlac_0890; 2-oxoglutarate/2-oxoacid ferredoxin oxidoreductase subunit alpha: Hlac_0928; 2-oxoglutarate/2-oxoacid ferredoxin oxidoreductase subunit beta: Hlac_0927.
4) Enzyme N6-(dihydrolipoyl)lysine <=> Enzyme N6-(lipoyl)lysine. Enzyme N6-(dihydrolipoyl)lysine + NAD+ <=> Enzyme N6-(lipoyl)lysine + NADH + H+ (R07618, EC 1.8.1.4). Catalysed by dihydrolipoyl dehydrogenase: Hlac_0142.

CAM (Crassulacean acid metabolism), dark (module M00168, complete in this genome)
1) Phosphoenolpyruvate + CO2 => Oxaloacetate. Orthophosphate + Oxaloacetate <=> H2O + Phosphoenolpyruvate + CO2 (R00345, EC 4.1.1.31). Catalysed by phosphoenolpyruvate carboxylase: Hlac_2311.
2) Oxaloacetate <=> (S)-Malate. (S)-Malate + NAD+ <=> Oxaloacetate + NADH + H+ (R00342, EC 1.1.1.37). Catalysed by malate dehydrogenase: Hlac_2649.

Further reactions
- (S)-Malate <=> Pyruvate + CO2. (S)-Malate + NADP+ <=> Pyruvate + CO2 + NADPH + H+ (R00216, EC 1.1.1.40). Catalysed by malate dehydrogenase (oxaloacetate-decarboxylating)(NADP+): Hlac_1525.
- Pyruvate <=> Phosphoenolpyruvate. ATP + Pyruvate + H2O <=> AMP + Phosphoenolpyruvate + Orthophosphate (R00199, EC 2.7.9.2). Catalysed by pyruvate, water dikinase: Hlac_0592.
- Phosphoenolpyruvate => Pyruvate. ATP + Pyruvate <=> ADP + Phosphoenolpyruvate (R00200, EC 2.7.1.40). Catalysed by pyruvate kinase: Hlac_0562.
- Acetyl phosphate => Acetate. Acetyl phosphate + H2O <=> Acetate + Orthophosphate (R00317, EC 3.6.1.7). Catalysed by acylphosphatase: Hlac_1419.
- Acetate <=> Acetyl-CoA. ATP + Acetate + CoA <=> ADP + Acetyl-CoA + Orthophosphate (R00229, EC 6.2.1.13). Catalysed by acetate---CoA ligase (ADP-forming): Hlac_0317.
- Acetate <=> Acetyl adenylate. ATP + Acetate <=> Diphosphate + Acetyl adenylate (R00316, EC 6.2.1.1). Catalysed by acetyl-CoA synthetase: Hlac_1304, Hlac_1306, Hlac_0990.
- Acetyl adenylate <=> Acetyl-CoA. Acetyl adenylate + CoA <=> AMP + Acetyl-CoA (R00236, EC 6.2.1.1). Catalysed by acetyl-CoA synthetase: Hlac_1304, Hlac_1306, Hlac_0990.
- Acetyl-CoA => Acetoacetyl-CoA. 2 Acetyl-CoA <=> CoA + Acetoacetyl-CoA (R00238, EC 2.3.1.9). Catalysed by acetyl-CoA C-acetyltransferase: Hlac_1006, Hlac_3523, Hlac_0628.
- Acetate <=> Acetyl-CoA. Succinyl-CoA + Acetate <=> Acetyl-CoA + Succinate (R10343, EC 2.8.3.18). Catalysed by succinyl-CoA:acetate CoA-transferase: Hlac_2589.
- Acetyl-CoA => Malonyl-CoA. ATP + Acetyl-CoA + HCO3- <=> ADP + Orthophosphate + Malonyl-CoA (R00742, EC 6.4.1.2). Catalysed by acetyl-CoA/propionyl-CoA/long-chain acyl-CoA carboxylase, biotin carboxylase, biotin carboxyl carrier protein: Hlac_2540.
- Acetyl-CoA => alpha-Isopropylmalate. alpha-Isopropylmalate + CoA <=> Acetyl-CoA + 3-Methyl-2-oxobutanoic acid + H2O (R01213, EC 2.3.3.13). Catalysed by 2-isopropylmalate synthase: Hlac_0876.
- Oxaloacetate <=> Phosphoenolpyruvate. ATP + Oxaloacetate <=> ADP + Phosphoenolpyruvate + CO2 (R00341, EC 4.1.1.49). Catalysed by phosphoenolpyruvate carboxykinase (ATP): Hlac_2236.
- Phosphoenolpyruvate => Pyruvate. Nucleoside triphosphate + Pyruvate <=> NDP + Phosphoenolpyruvate (R02320, EC 2.7.1.40). Catalysed by pyruvate kinase: Hlac_0562.
- (S)-Malate <=> Fumarate. (S)-Malate <=> Fumarate + H2O (R01082, EC 4.2.1.2). Catalysed by fumarate hydratase, class II: Hlac_2205.
- Acetaldehyde <=> Acetate. Acetaldehyde + NAD+ + H2O <=> Acetate + NADH + H+ (R00710, EC 1.2.1.3). Catalysed by aldehyde dehydrogenase (NAD+): Hlac_3047, Hlac_1152.
- Ethanol <=> Acetaldehyde. Ethanol + NAD+ <=> Acetaldehyde + NADH + H+ (R00754, EC 1.1.1.1). Catalysed by alcohol dehydrogenase: Hlac_1808, Hlac_3048; alcohol dehydrogenase, propanol-preferring: Hlac_0730.
- (R)-S-Lactoylglutathione => (R)-Lactate. (R)-S-Lactoylglutathione + H2O <=> Glutathione + (R)-Lactate (R01736, EC 3.1.2.6). Catalysed by hydroxyacylglutathione hydrolase: Hlac_0383.
- (R)-S-Lactoylglutathione <=> Methylglyoxal. (R)-S-Lactoylglutathione <=> Glutathione + Methylglyoxal (R02530, EC 4.4.1.5). Catalysed by lactoylglutathione lyase: Hlac_0211, Hlac_1002.

Modules complete in this genome
- CAM (Crassulacean acid metabolism), dark (M00168)
- Pyruvate oxidation, pyruvate => acetyl-CoA (M00307)
